Isopentenyl diphosphate biosynthesis via DXP pathway in Spiroplasma poulsonii

Class: Isoprenoid biosynthesis. Proteins placed by automatic annotation (unreviewed entries).

Sub-pathway: isopentenyl diphosphate from 1-deoxy-D-xylulose 5-phosphate
Step 1 of 6: 1-deoxy-D-xylulose-5-phosphate reductoisomerase (EC 1.1.1.267). Genes: dxr (SMSRO_SF020270, A0A2P6FF91)
  2-C-methyl-D-erythritol 4-phosphate + NADP(+) = 1-deoxy-D-xylulose 5-phosphate + NADPH + H(+) [RHEA:13717]
Step 4 of 6: 2-C-methyl-D-erythritol 2,4-cyclodiphosphate synthase (EC 4.6.1.12). Genes: ispF (SMSRO_SF004450, A0A2P6FB25)
  4-CDP-2-C-methyl-D-erythritol 2-phosphate = 2-C-methyl-D-erythritol 2,4-cyclic diphosphate + CMP [RHEA:23864]
Step 5 of 6: (E)-4-hydroxy-3-methylbut-2-enyl-diphosphate synthase (flavodoxin) (EC 1.17.7.3). Genes: ispG (SMSRO_SF012290, A0A2P6FD65)
  (2E)-4-hydroxy-3-methylbut-2-enyl diphosphate + oxidized [flavodoxin] + H2O + 2 H(+) = 2-C-methyl-D-erythritol 2,4-cyclic diphosphate + reduced [flavodoxin] [RHEA:43604]
Step 6 of 6: 4-hydroxy-3-methylbut-2-enyl diphosphate reductase (EC 1.17.7.4). Genes: ispH (SMSRO_SF019600, A0A2P6FF30)
  isopentenyl diphosphate + 2 oxidized [2Fe-2S]-[ferredoxin] + H2O = (2E)-4-hydroxy-3-methylbut-2-enyl diphosphate + 2 reduced [2Fe-2S]-[ferredoxin] + 2 H(+) [RHEA:24488]
  dimethylallyl diphosphate + 2 oxidized [2Fe-2S]-[ferredoxin] + H2O = (2E)-4-hydroxy-3-methylbut-2-enyl diphosphate + 2 reduced [2Fe-2S]-[ferredoxin] + 2 H(+) [RHEA:24825]
